Protein biosynthesis > organelle machinery > plastidial ribosome > plastidial ribosome-associated proteins > ribosome biogenesis factor (CGL20)
Punica granatum, MapMan bin assignment (PLAZA 5.0)

Identifier: 17.7.2.3.5
Parent bin: Protein biosynthesis > organelle machinery > plastidial ribosome > plastidial ribosome-associated proteins

Genes assigned to this bin (2):
- PGR102G0312
- PGR102G2925
